Redox homeostasis > enzymatic reactive oxygen scavenging > superoxide dismutase activities
Carica papaya, MapMan bin assignment (PLAZA 5.0)

Identifier: 10.2.1
Parent bin: Redox homeostasis > enzymatic reactive oxygen scavenging
Child terms with annotated genes: Redox homeostasis > enzymatic reactive oxygen scavenging > superoxide dismutase activities > iron superoxide dismutase (FSD) (2); Redox homeostasis > enzymatic reactive oxygen scavenging > superoxide dismutase activities > manganese superoxide dismutase (MSD) (2); Redox homeostasis > enzymatic reactive oxygen scavenging > superoxide dismutase activities > copper/zinc superoxide dismutase (CSD) (3); Redox homeostasis > enzymatic reactive oxygen scavenging > superoxide dismutase activities > copper chaperone (CCS) (1)

Redox homeostasis > enzymatic reactive oxygen scavenging > superoxide dismutase activities > iron superoxide dismutase (FSD) (2):
- Cpa.g.sc13.210
- Cpa.g.sc60.81

Redox homeostasis > enzymatic reactive oxygen scavenging > superoxide dismutase activities > manganese superoxide dismutase (MSD) (2):
- Cpa.g.sc2.301
- Cpa.g.sc19.67

Redox homeostasis > enzymatic reactive oxygen scavenging > superoxide dismutase activities > copper/zinc superoxide dismutase (CSD) (3):
Cpa.g.sc1.4, Cpa.g.sc117.11, Cpa.g.sc51.134

Redox homeostasis > enzymatic reactive oxygen scavenging > superoxide dismutase activities > copper chaperone (CCS) (1):
Cpa.g.sc29.47
